Pathway: Valine, leucine and isoleucine biosynthesis - Verticillium dahliae
KEGG pathway vda00290
Organism: Verticillium dahliae (Eukaryotes > Fungi > Ascomycetes > Sordariomycetes)
The steps and any description are KEGG's general ones. This genome's genes are matched to them by orthology.
Class: Metabolism > Amino acid metabolism

Valine/isoleucine biosynthesis, pyruvate => valine / 2-oxobutanoate => isoleucine (module M00019, complete in this genome)
1. Pyruvate => (S)-2-Acetolactate. (S)-2-Acetolactate + CO2 <=> 2 Pyruvate (R00226, EC 2.2.1.6). Catalysed by acetolactate synthase I/II/III large subunit: VDAG_07872; acetolactate synthase I/III small subunit: VDAG_01958.
2. (S)-2-Acetolactate <=> 3-Hydroxy-3-methyl-2-oxobutanoic acid (R05071, EC 1.1.1.86). Catalysed by ketol-acid reductoisomerase: VDAG_08589.
3. 3-Hydroxy-3-methyl-2-oxobutanoic acid <=> (R)-2,3-Dihydroxy-3-methylbutanoate. (R)-2,3-Dihydroxy-3-methylbutanoate + NADP+ <=> 3-Hydroxy-3-methyl-2-oxobutanoic acid + NADPH + H+ (R04440, EC 1.1.1.86). Catalysed by ketol-acid reductoisomerase: VDAG_08589.
* Alternative to steps 2-3: (S)-2-Acetolactate => (R)-2,3-Dihydroxy-3-methylbutanoate. (R)-2,3-Dihydroxy-3-methylbutanoate + NADP+ <=> (S)-2-Acetolactate + NADPH + H+ (R04439, EC 1.1.1.86). Catalysed by ketol-acid reductoisomerase: VDAG_08589.
4. (R)-2,3-Dihydroxy-3-methylbutanoate => 3-Methyl-2-oxobutanoic acid. (R)-2,3-Dihydroxy-3-methylbutanoate <=> 3-Methyl-2-oxobutanoic acid + H2O (R04441, EC 4.2.1.9). Catalysed by dihydroxy-acid dehydratase: VDAG_04620, VDAG_09671.
5. 3-Methyl-2-oxobutanoic acid => L-Valine. L-Valine + 2-Oxoglutarate <=> 3-Methyl-2-oxobutanoic acid + L-Glutamate (R01214, EC 2.6.1.42). Catalysed by branched-chain amino acid aminotransferase: VDAG_01637, VDAG_01845, VDAG_02852, VDAG_05985.
6. New starting compound: 2-Oxobutanoate => (S)-2-Aceto-2-hydroxybutanoate. Pyruvate + 2-Oxobutanoate <=> (S)-2-Aceto-2-hydroxybutanoate + CO2 (R08648, EC 2.2.1.6). Catalysed by acetolactate synthase I/II/III large subunit: VDAG_07872; acetolactate synthase I/III small subunit: VDAG_01958.
7. (S)-2-Aceto-2-hydroxybutanoate <=> (R)-3-Hydroxy-3-methyl-2-oxopentanoate (R05069, EC 1.1.1.86). Catalysed by ketol-acid reductoisomerase: VDAG_08589.
8. (R)-3-Hydroxy-3-methyl-2-oxopentanoate <=> (R)-2,3-Dihydroxy-3-methylpentanoate. (R)-2,3-Dihydroxy-3-methylpentanoate + NADP+ <=> (R)-3-Hydroxy-3-methyl-2-oxopentanoate + NADPH + H+ (R05068, EC 1.1.1.86). Catalysed by ketol-acid reductoisomerase: VDAG_08589.
9. (R)-2,3-Dihydroxy-3-methylpentanoate => (S)-3-Methyl-2-oxopentanoic acid. (R)-2,3-Dihydroxy-3-methylpentanoate <=> (S)-3-Methyl-2-oxopentanoic acid + H2O (R05070, EC 4.2.1.9). Catalysed by dihydroxy-acid dehydratase: VDAG_04620, VDAG_09671.
10. (S)-3-Methyl-2-oxopentanoic acid => L-Isoleucine. L-Isoleucine + 2-Oxoglutarate <=> (S)-3-Methyl-2-oxopentanoic acid + L-Glutamate (R02199, EC 2.6.1.42). Catalysed by branched-chain amino acid aminotransferase: VDAG_01637, VDAG_01845, VDAG_02852, VDAG_05985.

Leucine biosynthesis, 2-oxoisovalerate => 2-oxoisocaproate (module M00432, complete in this genome)
1. 3-Methyl-2-oxobutanoic acid + Acetyl-CoA => alpha-Isopropylmalate. alpha-Isopropylmalate + CoA <=> Acetyl-CoA + 3-Methyl-2-oxobutanoic acid + H2O (R01213, EC 2.3.3.13). Catalysed by 2-isopropylmalate synthase: VDAG_03299.
2. alpha-Isopropylmalate <=> (2R,3S)-3-Isopropylmalate. alpha-Isopropylmalate <=> 2-Isopropylmaleate + H2O (R03968, EC 4.2.1.33). Catalysed by 3-isopropylmalate dehydratase: VDAG_00564. Then: (2R,3S)-3-Isopropylmalate <=> 2-Isopropylmaleate + H2O (R04001, EC 4.2.1.33). Catalysed by 3-isopropylmalate dehydratase: VDAG_00564.
3. (2R,3S)-3-Isopropylmalate => 4-Methyl-2-oxopentanoate. (2R,3S)-3-Isopropylmalate + NAD+ <=> (2S)-2-Isopropyl-3-oxosuccinate + NADH + H+ (R04426, EC 1.1.1.85). Catalysed by 3-isopropylmalate dehydrogenase: VDAG_05325, VDAG_06467. Then: 4-Methyl-2-oxopentanoate + CO2 <=> (2S)-2-Isopropyl-3-oxosuccinate (R01652). Non-enzymatic.

Further reactions
* L-Threonine => 2-Oxobutanoate. L-Threonine <=> 2-Oxobutanoate + Ammonia (R00996, EC 4.3.1.19). Catalysed by threonine dehydratase: VDAG_01152, VDAG_08601; L-serine/L-threonine ammonia-lyase: VDAG_09751, VDAG_09970.
* D-erythro-3-Methylmalate => 2-Oxobutanoate. 2-Oxobutanoate + CO2 + NADH + H+ <=> D-erythro-3-Methylmalate + NAD+ (R00994, EC 1.1.1.85). Catalysed by 3-isopropylmalate dehydrogenase: VDAG_05325, VDAG_06467.
* L-Leucine <=> 4-Methyl-2-oxopentanoate. L-Leucine + 2-Oxoglutarate <=> 4-Methyl-2-oxopentanoate + L-Glutamate (R01090, EC 2.6.1.42). Catalysed by branched-chain amino acid aminotransferase: VDAG_01637, VDAG_01845, VDAG_02852, VDAG_05985.

Modules complete in this genome
* Valine/isoleucine biosynthesis, pyruvate => valine / 2-oxobutanoate => isoleucine (M00019)
* Isoleucine biosynthesis, threonine => 2-oxobutanoate => isoleucine (M00570)
* Leucine biosynthesis, 2-oxoisovalerate => 2-oxoisocaproate (M00432)
